Organism: Chlamydomonas reinhardtii
Source: MapMan bin assignment (MapMan 3, JGI v5.5)

Regulation of transcription (1):
- CHLRE_05g236250v5 (uncharacterized protein)

MapMan bin: development > unspecified;minor CHO metabolism > others;protein > synthesis > ribosome biogenesis > pre-rRNA processing and modifications > WD-repeat proteins;RNA
Parent bin: development > unspecified;minor CHO metabolism > others;protein > synthesis > ribosome biogenesis > pre-rRNA processing and modifications
Child terms with annotated genes: development > unspecified;minor CHO metabolism > others;protein > synthesis > ribosome biogenesis > pre-rRNA processing and modifications > WD-repeat proteins;RNA > regulation of transcription (1)
